Organism: Sphingomonas gei. Proteins placed by automatic annotation (unreviewed entries).

Sub-pathway: protein N(6)-(lipoyl)lysine from octanoyl-[acyl-carrier-protein]
Step 1 of 2: lipoyl(octanoyl) transferase (EC 2.3.1.181). Genes: lipB (E5A73_17185, A0A4S1X6T5)
  octanoyl-[ACP] + L-lysyl-[protein] = N(6)-octanoyl-L-lysyl-[protein] + holo-[ACP] + H(+) [RHEA:17665]
Step 2 of 2: lipoyl synthase (EC 2.8.1.8). Genes: lipA (E5A73_02700, A0A4S1XJ26)
  [[Fe-S] cluster scaffold protein carrying a second [4Fe-4S](2+) cluster] + N(6)-octanoyl-L-lysyl-[protein] + 2 oxidized [2Fe-2S]-[ferredoxin] + 2 S-adenosyl-L-methionine + 4 H(+) = [[Fe-S] cluster scaffold protein] + N(6)-[(R)-dihydrolipoyl]-L-lysyl-[protein] + 4 Fe(3+) + 2 hydrogen sulfide + 2 5'-deoxyadenosine + 2 L-methionine + 2 reduced [2Fe-2S]-[ferredoxin] [RHEA:16585]

Pathway: protein lipoylation via endogenous pathway (protein modification) in Sphingomonas gei.
